IMP biosynthesis via de novo pathway in Actinomadura hallensis

Class: Purine metabolism. Proteins placed by automatic annotation (unreviewed entries).

Sub-pathway: IMP from 5-formamido-1-(5-phospho-D-ribosyl)imidazole-4-carboxamide
Step 1 of 1: IMP cyclohydrolase (EC 3.5.4.10); phosphoribosylaminoimidazolecarboxamide formyltransferase (EC 2.1.2.3). Genes: purH (FHX41_5309, A0A543ILT8)
  IMP + H2O = 5-formamido-1-(5-phospho-D-ribosyl)imidazole-4-carboxamide [RHEA:18445]
  (6R)-10-formyltetrahydrofolate + 5-amino-1-(5-phospho-beta-D-ribosyl)imidazole-4-carboxamide = 5-formamido-1-(5-phospho-D-ribosyl)imidazole-4-carboxamide + (6S)-5,6,7,8-tetrahydrofolate [RHEA:22192]

Sub-pathway: N(1)-(5-phospho-D-ribosyl)glycinamide from 5-phospho-alpha-D-ribose 1-diphosphate
Step 1 of 2: amidophosphoribosyltransferase (EC 2.4.2.14). Genes: purF (FHX41_0302, A0A543I816)
  5-phospho-beta-D-ribosylamine + L-glutamate + diphosphate = 5-phospho-alpha-D-ribose 1-diphosphate + L-glutamine + H2O [RHEA:14905]
Step 2 of 2: phosphoribosylamine--glycine ligase (EC 6.3.4.13). Genes: purD (FHX41_0126, A0A543I7J1)
  5-phospho-beta-D-ribosylamine + glycine + ATP = N(1)-(5-phospho-beta-D-ribosyl)glycinamide + ADP + phosphate + H(+) [RHEA:17453]

Sub-pathway: N(2)-formyl-N(1)-(5-phospho-D-ribosyl)glycinamide from N(1)-(5-phospho-D-ribosyl)glycinamide (10-formyl THF route)
Step 1 of 1: phosphoribosylglycinamide formyltransferase 1 (EC 2.1.2.2). Genes: purN (FHX41_5310, A0A543ILU0)
  N(1)-(5-phospho-beta-D-ribosyl)glycinamide + (6R)-10-formyltetrahydrofolate = N(2)-formyl-N(1)-(5-phospho-beta-D-ribosyl)glycinamide + (6S)-5,6,7,8-tetrahydrofolate + H(+) [RHEA:15053]

Sub-pathway: 5-amino-1-(5-phospho-D-ribosyl)imidazole from N(2)-formyl-N(1)-(5-phospho-D-ribosyl)glycinamide
Step 1 of 2: phosphoribosylformylglycinamidine synthase (EC 6.3.5.3). Genes: purS (FHX41_0289, A0A543I7X9), purL (FHX41_0292, A0A543I805)
  N(2)-formyl-N(1)-(5-phospho-beta-D-ribosyl)glycinamide + L-glutamine + ATP + H2O = 2-formamido-N(1)-(5-O-phospho-beta-D-ribosyl)acetamidine + L-glutamate + ADP + phosphate + H(+) [RHEA:17129]
Step 1 of 2: phosphoribosylformylglycinamidine synthase (EC 6.3.5.3); glutaminase (EC 3.5.1.2). Genes: purQ (FHX41_0291, A0A543I7Y6)
  N(2)-formyl-N(1)-(5-phospho-beta-D-ribosyl)glycinamide + L-glutamine + ATP + H2O = 2-formamido-N(1)-(5-O-phospho-beta-D-ribosyl)acetamidine + L-glutamate + ADP + phosphate + H(+) [RHEA:17129]
  L-glutamine + H2O = L-glutamate + NH4(+) [RHEA:15889]
Step 2 of 2: phosphoribosylformylglycinamidine cyclo-ligase (EC 6.3.3.1). Genes: purM (FHX41_0303, A0A543I810)
  2-formamido-N(1)-(5-O-phospho-beta-D-ribosyl)acetamidine + ATP = 5-amino-1-(5-phospho-beta-D-ribosyl)imidazole + ADP + phosphate + H(+) [RHEA:23032]

Sub-pathway: 5-amino-1-(5-phospho-D-ribosyl)imidazole-4-carboxylate from 5-amino-1-(5-phospho-D-ribosyl)imidazole (N5-CAIR route)
Step 1 of 2: 5-(carboxyamino)imidazole ribonucleotide synthase (EC 6.3.4.18). Genes: purK (FHX41_5215, A0A543ILI6)
  5-amino-1-(5-phospho-beta-D-ribosyl)imidazole + hydrogencarbonate + ATP = 5-carboxyamino-1-(5-phospho-D-ribosyl)imidazole + ADP + phosphate + 2 H(+) [RHEA:19317]
Step 2 of 2: 5-(carboxyamino)imidazole ribonucleotide mutase (EC 5.4.99.18). Genes: purE (FHX41_5214, A0A543ILI7)
  5-carboxyamino-1-(5-phospho-D-ribosyl)imidazole + H(+) = 5-amino-1-(5-phospho-D-ribosyl)imidazole-4-carboxylate [RHEA:13193]

Sub-pathway: 5-amino-1-(5-phospho-D-ribosyl)imidazole-4-carboxamide from 5-amino-1-(5-phospho-D-ribosyl)imidazole-4-carboxylate
Step 1 of 2: phosphoribosylaminoimidazolesuccinocarboxamide synthase (EC 6.3.2.6). Genes: purC (FHX41_5750, A0A543IN02)
  5-amino-1-(5-phospho-D-ribosyl)imidazole-4-carboxylate + L-aspartate + ATP = (2S)-2-[5-amino-1-(5-phospho-beta-D-ribosyl)imidazole-4-carboxamido]succinate + ADP + phosphate + 2 H(+) [RHEA:22628]
Step 2 of 2: adenylosuccinate lyase (EC 4.3.2.2). Genes: FHX41_0125 (A0A543I7J4)
  (2S)-2-[5-amino-1-(5-phospho-beta-D-ribosyl)imidazole-4-carboxamido]succinate = 5-amino-1-(5-phospho-beta-D-ribosyl)imidazole-4-carboxamide + fumarate [RHEA:23920]
  N(6)-(1,2-dicarboxyethyl)-AMP = fumarate + AMP [RHEA:16853]

Sub-pathway: formate from 10-formyl-5,6,7,8-tetrahydrofolate
Step 1 of 1: formyltetrahydrofolate deformylase (EC 3.5.1.10). Genes: purU (FHX41_4810, A0A543IKF3)
  (6R)-10-formyltetrahydrofolate + H2O = (6S)-5,6,7,8-tetrahydrofolate + formate + H(+) [RHEA:19833]
